L-methionine biosynthesis via salvage pathway in Calothrix parasitica NIES-267

Class: Amino-acid biosynthesis. Proteins placed by automatic annotation (unreviewed entries).

Sub-pathway: S-methyl-5-thio-alpha-D-ribose 1-phosphate from S-methyl-5'-thioadenosine (phosphorylase route)
Step 1 of 1: S-methyl-5'-thioadenosine phosphorylase (EC 2.4.2.28). Genes: mtnP (NIES267_47350, A0A1Z4LVH2)
  S-methyl-5'-thioadenosine + phosphate = 5-(methylsulfanyl)-alpha-D-ribose 1-phosphate + adenine [RHEA:11852]

Sub-pathway: L-methionine from S-methyl-5-thio-alpha-D-ribose 1-phosphate
Step 1 of 6: S-methyl-5-thioribose-1-phosphate isomerase (EC 5.3.1.23). Genes: mtnA (NIES267_65810, A0A1Z4M0S1)
  5-(methylsulfanyl)-alpha-D-ribose 1-phosphate = 5-(methylsulfanyl)-D-ribulose 1-phosphate [RHEA:19989]
Step 2 of 6: methylthioribulose 1-phosphate dehydratase (EC 4.2.1.109). Genes: mtnB (NIES267_25090, A0A1Z4LP98)
  5-(methylsulfanyl)-D-ribulose 1-phosphate = 5-methylsulfanyl-2,3-dioxopentyl phosphate + H2O [RHEA:15549]
Step 3 of 6: acireductone synthase (EC 3.1.3.77). Genes: mtnC (NIES267_25080, A0A1Z4LP38)
  5-methylsulfanyl-2,3-dioxopentyl phosphate + H2O = 1,2-dihydroxy-5-(methylsulfanyl)pent-1-en-3-one + phosphate [RHEA:21700]
Step 5 of 6: acireductone dioxygenase (Ni(2+)-requiring) (EC 1.13.11.53); acireductone dioxygenase (Fe(2+)-requiring) (EC 1.13.11.54). Genes: mtnD (NIES267_25100, A0A1Z4LPD1)
  1,2-dihydroxy-5-(methylsulfanyl)pent-1-en-3-one + O2 = 3-(methylsulfanyl)propanoate + CO + formate + 2 H(+) [RHEA:14161]
  1,2-dihydroxy-5-(methylsulfanyl)pent-1-en-3-one + O2 = 4-methylsulfanyl-2-oxobutanoate + formate + 2 H(+) [RHEA:24504]
